Pyruvate oxidation in Hoylesella buccalis FDAARGOS 1588

Genome GCF_020735565.1 (Bacteroidota); 3 of 10 orthologous groups present.

- PorA, Pyruvate:ferredoxin oxidoreductase or related 2-oxoacid:ferredoxin oxidoreductase, alpha subunit (COG0674; EC 1.2.7.1): LK429_RS03480 (WP_227961849.1, 619 aa), LK429_RS09490 (WP_227207348.1, 360 aa), LK429_RS13365 (WP_227961079.1, 1226 aa)
  2 oxidized [2Fe-2S]-[ferredoxin] + pyruvate + CoA = 2 reduced [2Fe-2S]-[ferredoxin] + acetyl-CoA + CO2 + H(+)
- PorB, Pyruvate:ferredoxin oxidoreductase or related 2-oxoacid:ferredoxin oxidoreductase, beta subunit (COG1013; EC 1.2.7.1): LK429_RS03485 (WP_227961851.1, 335 aa), LK429_RS09495 (WP_102696814.1, 255 aa), LK429_RS13365 (WP_227961079.1, 1226 aa)
  2 oxidized [2Fe-2S]-[ferredoxin] + pyruvate + CoA = 2 reduced [2Fe-2S]-[ferredoxin] + acetyl-CoA + CO2 + H(+)
- PorG, Pyruvate:ferredoxin oxidoreductase or related 2-oxoacid:ferredoxin oxidoreductase, gamma subunit (COG1014; EC 1.2.7.1): LK429_RS03480 (WP_227961849.1, 619 aa), LK429_RS09500 (WP_227960610.1, 181 aa), LK429_RS13365 (WP_227961079.1, 1226 aa)
  2 oxidized [2Fe-2S]-[ferredoxin] + pyruvate + CoA = 2 reduced [2Fe-2S]-[ferredoxin] + acetyl-CoA + CO2 + H(+)
Not found in this genome: AcoB (COG0022), AceF (COG0508), AcoA (COG1071), PorD (COG1144), PflD (COG1882), AceE (COG2609), PDC1 (COG3961)
